Organism: Mycolicibacterium mucogenicum DSM 44124. Proteins placed by automatic annotation (unreviewed entries).

Member: ethanolamine ammonia-lyase (EC 4.3.1.7). Genes: eutC (C1S78_022445, A0A8E4R5H9), eutB (C1S78_022450, A0A8H2JFA9)
  ethanolamine = acetaldehyde + NH4(+) [RHEA:15313]

Pathway: ethanolamine degradation (amine and polyamine degradation) in Mycolicibacterium mucogenicum DSM 44124.
